Glyoxylate and dicarboxylate metabolism in Pectobacterium wasabiae (strain WPP163)
Subsystem of Path2Models BMID000000141064, a genome-scale metabolic model of Pectobacterium wasabiae (strain WPP163). It holds 28 reactions and 32 genes.
The model assigns no subsystems; reactions are grouped by the KEGG pathway of their KEGG reaction, so a group may be only a fragment of its pathway. Arrows are two-way because the pipeline did not curate directions.

1. isocitrate hydro-lyase (cis-aconitate-forming), EC 4.2.1.3
   H2O + cis-aconitate(3-) <=> isocitrate(3-)  (intracellular)
   Genes: Pecwa_2656 or Pecwa_3738

2. isocitrate glyoxylate-lyase (succinate-forming), EC 4.1.3.1
   isocitrate(3-) <=> succinate(2-) + glyoxylate  (intracellular)
   Genes: Pecwa_3957

3. acetyl-CoA:glyoxylate C-acetyltransferase (thioester-hydrolysing, carboxymethyl-forming), EC 2.3.3.9, 4.1.3.2
   H2O + acetyl-CoA(4-) + glyoxylate <=> H(+) + CoA + (S)-malate  (intracellular)
   Genes: Pecwa_3958

4. (S)-malate:NAD+ oxidoreductase, EC 1.1.1.299, 1.1.1.37, 1.1.1.38
   H(+) + NADH(2-) + oxaloacetate <=> NAD(+) + (S)-malate  (intracellular)
   Genes: Pecwa_0788

5. D-Glycerate:NAD+ 2-oxidoreductase, EC 1.1.1.26, 1.1.1.29, 1.1.1.79, 1.1.1.81
   H(+) + NADH(2-) + 3-hydroxypyruvate <=> D-glycerate + NAD(+)  (intracellular)
   Genes: Pecwa_1931

6. ATP:(R)-glycerate 3-phosphotransferase, EC 2.7.1.31
   H(+) + 3-phospho-D-glycerate + ADP <=> D-glycerate + ATP  (intracellular)
   Genes: Pecwa_3551 or Pecwa_3623

7. (R)-Glycerate:NAD+ oxidoreductase, EC 1.1.1.-, 1.1.1.60
   H(+) + NADH(2-) + 2-hydroxy-3-oxopropanoate <=> D-glycerate + NAD(+)  (intracellular)
   Genes: Pecwa_3553

8. (R)-Glycerate:NADP+ oxidoreductase, EC 1.1.1.60
   H(+) + 2-hydroxy-3-oxopropanoate + NADPH <=> D-glycerate + NADP(+)  (intracellular)
   Genes: Pecwa_3553

9. D-Glycerate:NADP+ 2-oxidoreductase, EC 1.1.1.79, 1.1.1.81, 1.1.1.92
   H(+) + 3-hydroxypyruvate + NADPH <=> D-glycerate + NADP(+)  (intracellular)
   Genes: Pecwa_1931

10. glycolate:NADP+ oxidoreductase, EC 1.1.1.26, 1.1.1.79
   H(+) + NADPH + glyoxylate <=> glycolate + NADP(+)  (intracellular)
   Genes: Pecwa_1931

11. glycolaldehyde:NAD+ oxidoreductase, EC 1.2.1.21
   H2O + glycolaldehyde + NAD(+) <=> 2 H(+) + NADH(2-) + glycolate  (intracellular)
   Genes: Pecwa_4414

12. 2-Phosphoglycolate phosphohydrolase, EC 3.1.3.18
   H2O + 2-phosphonatoglycolate(3-) <=> glycolate + phosphate  (intracellular)
   Genes: Pecwa_2535 or Pecwa_4055

13. Glycolate:NAD+ oxidoreductase, EC 1.1.1.26, 1.1.1.29, 1.1.1.79
   H(+) + NADH(2-) + glyoxylate <=> glycolate + NAD(+)  (intracellular)
   Genes: Pecwa_1931

14. Glycolate:oxygen 2-oxidoreductase, EC 1.1.3.-, 1.1.3.15
   hydrogen peroxide + glyoxylate <=> glycolate + dioxygen  (intracellular)
   Genes: Pecwa_1931

15. glycolate:acceptor 2-oxidoreductase, EC 1.1.99.14
   AH2 + glyoxylate <=> glycolate + an oxidized electron acceptor  (intracellular)
   Genes: Pecwa_1931

16. D-Ribulose 1,5-bisphosphate oxygenase, EC 4.1.1.-, 4.1.1.39
   2 H(+) + 3-phospho-D-glycerate + 2-phosphonatoglycolate(3-) <=> D-ribulose 1,5-bisphosphate(4-) + dioxygen  (intracellular)
   Genes: Pecwa_4353

17. Formate:NAD+ oxidoreductase, EC 1.2.1.2
   formate + NAD(+) <=> NADH(2-) + CO(2)  (intracellular)
   Genes: Pecwa_1781 or Pecwa_3045 or Pecwa_3046 or Pecwa_3047

18. glycine synthase, EC 1.4.4.2, 1.8.1.4, 2.1.2.10
   glycine + (6S)-5,6,7,8-tetrahydrofolate + NAD(+) <=> NADH(2-) + CO(2) + NH4(+) + (6R)-5,10-methylenetetrahydrofolate  (intracellular)
   Genes: Pecwa_0839 or Pecwa_0838

19. 5,10-Methylenetetrahydrofolate:glycine hydroxymethyltransferase, EC 2.1.2.1
   (6R)-5,10-methylenetetrahydrofolate + H2O + glycine <=> L-serine + (6S)-5,6,7,8-tetrahydrofolate  (intracellular)
   Genes: Pecwa_1231 or Pecwa_4018 or Pecwa_0838

20. L-Serine:glyoxylate aminotransferase, EC 2.6.1.45
   L-serine + glyoxylate <=> glycine + 3-hydroxypyruvate  (intracellular)
   Genes: Pecwa_1231 or Pecwa_4018

21. hydroxypyruvate aldose-ketose-isomerase, EC 5.3.1.22
   3-hydroxypyruvate <=> 2-hydroxy-3-oxopropanoate  (intracellular)
   Genes: Pecwa_0109

22. 10-Formyltetrahydrofolate amidohydrolase, EC 3.5.1.10
   H2O + 10-formyltetrahydrofolate(2-) <=> H(+) + formate + (6S)-5,6,7,8-tetrahydrofolate  (intracellular)
   Genes: Pecwa_2277

23. 1,2-Ethanediol:NAD+ oxidoreductase, EC 1.1.1.77
   H(+) + NADH(2-) + glycolaldehyde <=> ethylene glycol + NAD(+)  (intracellular)
   Genes: Pecwa_0837

24. L-Glutamate:ammonia ligase (ADP-forming), EC 6.3.1.2
   H(+) + L-glutamine zwitterion + ADP + phosphate <=> NH4(+) + ATP + L-glutamate  (intracellular)
   Genes: Pecwa_4503

25. 4-hydroxy-2-oxoglutarate glyoxylate-lyase (pyruvate-forming), EC 4.1.1.3, 4.1.2.14, 4.1.3.16
   pyruvate + glyoxylate <=> 4-hydroxy-2-oxoglutarate(2-)  (intracellular)
   Genes: Pecwa_2117

26. citrate hydro-lyase (cis-aconitate-forming), EC 4.2.1.3, 4.2.1.4
   H2O + cis-aconitate(3-) <=> citrate  (intracellular)
   Genes: Pecwa_2656 or Pecwa_3738

27. acetyl-CoA:oxaloacetate C-acetyltransferase (thioester-hydrolysing), EC 2.3.3.1, 2.3.3.3, 4.1.3.7
   H2O + acetyl-CoA(4-) + oxaloacetate <=> H(+) + CoA + citrate  (intracellular)
   Genes: Pecwa_3105 or Pecwa_4085 or Pecwa_2026 or Pecwa_2027 or Pecwa_2028

28. Acetyl-CoA:acetyl-CoA C-acetyltransferase, EC 2.3.1.16, 2.3.1.9
   CoA + acetoacetyl-CoA(4-) <=> 2 acetyl-CoA(4-)  (intracellular)
   Genes: Pecwa_3171

Genes: Pecwa_2656, Pecwa_3738, Pecwa_3105, Pecwa_4085, Pecwa_2026, Pecwa_2027, Pecwa_2028, Pecwa_0788, Pecwa_3171, Pecwa_4503, Pecwa_3551, Pecwa_3623, Pecwa_1931, Pecwa_1231, Pecwa_4018, Pecwa_0838, Pecwa_3958, Pecwa_0109, Pecwa_2117, Pecwa_3957, Pecwa_2277, Pecwa_1781, Pecwa_3045, Pecwa_3046, Pecwa_3047, Pecwa_4414, Pecwa_0837, Pecwa_3553, Pecwa_2535, Pecwa_4055, Pecwa_0839, Pecwa_4353